Organism: Pradoshia eiseniae. Proteins placed by automatic annotation (unreviewed entries).

Sub-pathway: phenylpyruvate from prephenate
Step 1 of 1: prephenate dehydratase (EC 4.2.1.51). Genes: pheA (CYL18_00300, A0A2S7N2X6)
  prephenate + H(+) = 3-phenylpyruvate + CO2 + H2O [RHEA:21648]

Pathway: L-phenylalanine biosynthesis (amino-acid biosynthesis) in Pradoshia eiseniae.
